(R,R)-butane-2,3-diol biosynthesis in Magnetospirillum molischianum DSM 120

Class: Polyol metabolism. Proteins placed by automatic annotation (unreviewed entries).

Sub-pathway: (R,R)-butane-2,3-diol from pyruvate
Step 2 of 3: acetolactate decarboxylase (EC 4.1.1.5). Genes: budA (PHAMO_280021, H8FSZ9)
  (2S)-2-acetolactate + H(+) = (R)-acetoin + CO2 [RHEA:21580]
